A KEGG organism pathway
Organism: Halomonas kashgarensis (Prokaryotes > Bacteria > other Gammaproteobacteria > Halomonas)
Projected from a reference pathway through KEGG orthologs, so not all of it need apply to this organism.
Only part of this genome's gene assignments is listed here.

Reaction sequence 1:
Step 1: L-Glutamate => gamma-L-Glutamyl-L-cysteine. ATP + L-Glutamate + L-Cysteine <=> ADP + Orthophosphate + gamma-L-Glutamyl-L-cysteine (R00894, EC 6.3.2.2). Catalysed by glutamate---cysteine ligase: gshA (R5M92_07490).
Step 2: gamma-L-Glutamyl-L-cysteine => Glutathione. ATP + gamma-L-Glutamyl-L-cysteine + Glycine <=> ADP + Orthophosphate + Glutathione (R00497, EC 6.3.2.3). Catalysed by glutathione synthase: gshB (R5M92_00185).

Further reactions:
- NADPH + Glutathione disulfide => NADP+ + Glutathione. 2 Glutathione + NADP+ <=> Glutathione disulfide + NADPH + H+ (R00115, EC 1.8.1.7). Catalysed by glutathione reductase (NADPH): gorA (R5M92_04685).
- Cys-Gly => Glycine + L-Cysteine. Cys-Gly + H2O <=> L-Cysteine + Glycine (R00899, EC 3.4.11.2). Catalysed by aminopeptidase N: pepN (R5M92_07115).
- R-S-Cysteinylglycine => S-Substituted L-cysteine + Glycine. R-S-Cysteinylglycine + H2O <=> S-Substituted L-cysteine + Glycine (R04951, EC 3.4.11.2). Catalysed by aminopeptidase N: pepN.
- Glutathione => Glutathione disulfide. 2 Glutathione + ROOH <=> Glutathione disulfide + H2O + ROH (R12578, EC 1.11.1.27). Catalysed by glutaredoxin/glutathione-dependent peroxiredoxin: R5M92_01130.
- NADP+ => NADPH. Isocitrate + NADP+ <=> 2-Oxoglutarate + CO2 + NADPH + H+ (R00267, EC 1.1.1.42). Catalysed by isocitrate dehydrogenase: icd (R5M92_01850).
- NADP+ => NADPH. beta-D-Glucose 6-phosphate + NADP+ <=> D-Glucono-1,5-lactone 6-phosphate + NADPH + H+ (R02736, EC 1.1.1.363, 1.1.1.49). Catalysed by glucose-6-phosphate 1-dehydrogenase: zwf (R5M92_03205).
- Putrescine => Spermidine. S-Adenosylmethioninamine + Putrescine <=> 5'-Methylthioadenosine + Spermidine (R01920, EC 2.5.1.16). Catalysed by spermidine synthase: speE (R5M92_14875).
- Cadaverine => Aminopropylcadaverine. S-Adenosylmethioninamine + Cadaverine <=> 5'-Methylthioadenosine + Aminopropylcadaverine (R08359, EC 2.5.1.16). Catalysed by spermidine synthase: speE.

The pathway described above: Glutathione metabolism - Halomonas kashgarensis
KEGG pathway hka00480
Class: Metabolism > Metabolism of other amino acids

Modules complete in this genome:
- Glutathione biosynthesis, glutamate => glutathione (M00118)
